Organism: Gammaproteobacteria bacterium LSUCC0057. Proteins placed by automatic annotation (unreviewed entries).

Member: UDP-N-acetylglucosamine diphosphorylase (EC 2.7.7.23); glucosamine-1-phosphate N-acetyltransferase (EC 2.3.1.157). Genes: glmU (E3W66_06785, A0A4Y8UGJ9)
  N-acetyl-alpha-D-glucosamine 1-phosphate + UTP + H(+) = UDP-N-acetyl-alpha-D-glucosamine + diphosphate [RHEA:13509]
  alpha-D-glucosamine 1-phosphate + acetyl-CoA = N-acetyl-alpha-D-glucosamine 1-phosphate + CoA + H(+) [RHEA:13725]
Member: UDP-3-O-(3-hydroxymyristoyl)glucosamine N-acyltransferase (EC 2.3.1.191). Genes: lpxD (E3W66_02700, A0A4Y8UML2)
  a UDP-3-O-[(3R)-3-hydroxyacyl]-alpha-D-glucosamine + a (3R)-hydroxyacyl-[ACP] = a UDP-2-N,3-O-bis[(3R)-3-hydroxyacyl]-alpha-D-glucosamine + holo-[ACP] + H(+) [RHEA:53836]
Member: lipid-A-disaccharide synthase (EC 2.4.1.182). Genes: lpxB (E3W66_02715, A0A4Y8UKV9)
  a lipid X + a UDP-2-N,3-O-bis[(3R)-3-hydroxyacyl]-alpha-D-glucosamine = a lipid A disaccharide + UDP + H(+) [RHEA:67828]

Pathway: LPS lipid A biosynthesis (bacterial outer membrane biogenesis) in Gammaproteobacteria bacterium LSUCC0057.
